Organism: Aureimonas jatrophae. Proteins placed by automatic annotation (unreviewed entries).

Sub-pathway: L-valine from pyruvate
Step 1 of 4: acetolactate synthase (EC 2.2.1.6). Genes: SAMN05192530_103299 (A0A1H0GSC8), SAMN05192530_103298 (A0A1H0GSZ4)
  2 pyruvate + H(+) = (2S)-2-acetolactate + CO2 [RHEA:25249]
Step 2 of 4: ketol-acid reductoisomerase (NADP(+)) (EC 1.1.1.86); ketol-acid reductoisomerase [NAD(P)(+)] (EC 1.1.1.383). Genes: ilvC (SAMN05192530_103303, A0A1H0GSI8)
  (2R)-2,3-dihydroxy-3-methylbutanoate + NADP(+) = (2S)-2-acetolactate + NADPH + H(+) [RHEA:22068]
  (2R,3R)-2,3-dihydroxy-3-methylpentanoate + NADP(+) = (S)-2-ethyl-2-hydroxy-3-oxobutanoate + NADPH + H(+) [RHEA:13493]
Step 3 of 4: dihydroxy-acid dehydratase (EC 4.2.1.9). Genes: ilvD (SAMN05192530_101572, A0A1H0D2V2)
  (2R,3R)-2,3-dihydroxy-3-methylpentanoate = (S)-3-methyl-2-oxopentanoate + H2O [RHEA:27694]
  (2R)-2,3-dihydroxy-3-methylbutanoate = 3-methyl-2-oxobutanoate + H2O [RHEA:24809]
Step 4 of 4: branched-chain-amino-acid transaminase (EC 2.6.1.42). Genes: ilvE (SAMN05192530_11070, A0A1H0LJY8)
  L-isoleucine + 2-oxoglutarate = (S)-3-methyl-2-oxopentanoate + L-glutamate [RHEA:24801]
  L-valine + 2-oxoglutarate = 3-methyl-2-oxobutanoate + L-glutamate [RHEA:24813]
  L-leucine + 2-oxoglutarate = 4-methyl-2-oxopentanoate + L-glutamate [RHEA:18321]

Pathway: L-valine biosynthesis (amino-acid biosynthesis) in Aureimonas jatrophae.
